LPS core biosynthesis in Szabonella alba

Class: Bacterial outer membrane biogenesis. Proteins placed by automatic annotation (unreviewed entries).

Member: lipid IVA 3-deoxy-D-manno-octulosonic acid transferase (EC 2.4.99.12). Genes: JL811_06200 (A0A8K0VCV6), JL811_04265 (A0A8K0XZU9)
  lipid IVA (E. coli) + CMP-3-deoxy-beta-D-manno-octulosonate = alpha-Kdo-(2->6)-lipid IVA (E. coli) + CMP + H(+) [RHEA:28066]
Member: 3-deoxy-D-manno-octulosonic acid kinase (EC 2.7.1.166). Genes: kdkA (JL811_04250, A0A8K0XYU3)
  an alpha-Kdo-(2->6)-lipid IVA + ATP = a 4-O-phospho-alpha-Kdo-(2->6)-lipid IVA + ADP + H(+) [RHEA:74271]
